Endometrial cancer - Lagenorhynchus albirostris (white-beaked dolphin)
KEGG pathway lalb05213
Organism: Lagenorhynchus albirostris (white-beaked dolphin) (Eukaryotes > Animals > Mammals > Artiodactyla)
Projected from a reference pathway through KEGG orthologs, so not all of it need apply to this organism.
Class: Human Diseases > Cancer: specific types

[Interactions and regulation (reference wiring, genes placed by orthology)]
  PTEN has lost its interaction with Phosphatidylinositol-3,4,5-trisphosphate.
  EGF activates EGFR.
  EGFR activates PIK3CD group (PIK3CD, PIK3CB, PIK3CA, PIK3R3, PIK3R1, PIK3R2) and GRB2.
  GRB2 activates SOS2/SOS1.
  SOS2/SOS1 activates HRAS group (HRAS, KRAS, NRAS, 132518481 [HRAS]).
  HRAS group activates BRAF/RAF1/ARAF.
  BRAF/RAF1/ARAF activates MAP2K1/MAP2K2 by phosphorylation.
  MAP2K1/MAP2K2 activates MAPK3/MAPK1 by phosphorylation.
  MAPK3/MAPK1 activates ELK1 by phosphorylation.
  PIK3CD group is linked to PDPK1 and ILK via Phosphatidylinositol-3,4,5-trisphosphate.
  ILK activates AKT3/AKT2/AKT1 by phosphorylation.
  AKT3/AKT2/AKT1 inhibits CASP9, BAD and FOXO3 by phosphorylation.
  PDPK1 activates AKT3/AKT2/AKT1 by phosphorylation.
  KRAS activates BRAF/RAF1/ARAF.
  The complex of AXIN1/AXIN2 + GSK3B + APC/APC2 has lost its interaction with CTNNB1.
  CTNNB1 activates TCF7/TCF7L2/LEF1.
  TCF7/TCF7L2/LEF1 induces expression of MYC and CCND1.
  TP53 has lost its interaction with CDKN1A, GADD45A/GADD45B/GADD45G, BAX, BAK1, DDB2 and POLK.

[Genes]
  PIK3CD (132515254): phosphatidylinositol-4,5-bisphosphate 3-kinase catalytic subunit alpha/beta/delta [K00922; EC 2.7.1.153]
  PIK3CB (132520904): phosphatidylinositol-4,5-bisphosphate 3-kinase catalytic subunit alpha/beta/delta [K00922; EC 2.7.1.153]
  PIK3CA (132521007): phosphatidylinositol-4,5-bisphosphate 3-kinase catalytic subunit alpha/beta/delta [K00922; EC 2.7.1.153]
  PTEN (132506928): (RefSeq) phosphatidylinositol 3,4,5-trisphosphate 3-phosphatase and dual-specificity protein phosphatase PTEN [K01110; EC 3.1.3.16, 3.1.3.48, 3.1.3.67]
  APC (132516991): (RefSeq) adenomatous polyposis coli protein isoform X1 [K02085]
  APC2 (132517828): (RefSeq) adenomatous polyposis coli protein 2 [K02085]
  CTNNB1 (132527114): catenin beta 1 [K02105]
  AXIN1 (132506176): (RefSeq) axin-1 isoform X1 [K02157]
  BAD (132525683): Bcl-2-antagonist of cell death [K02158]
  BAX (132509974): apoptosis regulator BAX [K02159]
  TCF7 (132517062): transcription factor 7 [K02620]
  PIK3R3 (132514819): phosphoinositide-3-kinase regulatory subunit alpha/beta/delta [K02649]
  PIK3R1 (132516864): phosphoinositide-3-kinase regulatory subunit alpha/beta/delta [K02649]
  PIK3R2 (132517475): phosphoinositide-3-kinase regulatory subunit alpha/beta/delta [K02649]
  132518481: GTPase HRas [K02833]
  HRAS (132525489): GTPase HRas [K02833]
  GSK3B (132521175): glycogen synthase kinase 3 beta [K03083; EC 2.7.11.26]
  SOS2 (132516433): son of sevenless [K03099]
  SOS1 (132531041): son of sevenless [K03099]
  POLK (132516897): DNA polymerase kappa [K03511; EC 2.7.7.7]
  EGF (132519463): epidermal growth factor [K04357]
  EGFR (132524903): epidermal growth factor receptor [K04361; EC 2.7.10.1]
  GRB2 (132511727): growth factor receptor-bound protein 2 [K04364]
  BRAF (132524511): B-Raf proto-oncogene serine/threonine-protein kinase [K04365; EC 2.7.11.1]
  RAF1 (132526780): RAF proto-oncogene serine/threonine-protein kinase [K04366; EC 2.7.11.1]
  MAP2K1 (132522244): mitogen-activated protein kinase kinase 1 [K04368; EC 2.7.12.2]
  MAP2K2 (132517752): mitogen-activated protein kinase kinase 2 [K04369; EC 2.7.12.2]
  MAPK3 (132504703): mitogen-activated protein kinase 1/3 [K04371; EC 2.7.11.24]
  MAPK1 (132532361): mitogen-activated protein kinase 1/3 [K04371; EC 2.7.11.24]
  ELK1 (132513714): ETS domain-containing protein Elk-1 [K04375]
  MYC (132507886): Myc proto-oncogene protein [K04377]
  AXIN2 (132510758): axin 2 [K04385]
  CASP9 (132515209): (RefSeq) caspase-9 isoform X1 [K04399; EC 3.4.22.62]
  GADD45A (132514703): growth arrest and DNA-damage-inducible protein [K04402]
  GADD45B (132517820): growth arrest and DNA-damage-inducible protein [K04402]
  GADD45G (132523823): growth arrest and DNA-damage-inducible protein [K04402]
  TP53 (132510669): tumor protein p53 [K04451]
  AKT3 (132508501): RAC serine/threonine-protein kinase [K04456; EC 2.7.11.1]
  AKT2 (132510312): RAC serine/threonine-protein kinase [K04456; EC 2.7.11.1]
  AKT1 (132520052): RAC serine/threonine-protein kinase [K04456; EC 2.7.11.1]
  TCF7L2 (132506792): transcription factor 7-like 2 [K04491]
  LEF1 (132519452): lymphoid enhancer-binding factor 1 [K04492]
  CCND1 (132525539): G1/S-specific cyclin-D1 [K04503]
  ERBB2 (132511791): receptor tyrosine-protein kinase erbB-2 [K05083; EC 2.7.10.1]
  CDH1 (132509512): cadherin 1, type 1, E-cadherin [K05689]
  CTNNA3 (132506773): catenin alpha [K05691]
  CTNNA1 (132517097): catenin alpha [K05691]
  CTNNA2 (132531065): catenin alpha [K05691]
  ILK (132526053): integrin-linked kinase [K06272; EC 2.7.11.1]
  PDPK1 (132504990): 3-phosphoinositide dependent protein kinase-1 [K06276; EC 2.7.11.1]
  CDKN1A (132527291): cyclin-dependent kinase inhibitor 1A [K06625]
  KRAS (132529771): GTPase KRas [K07827]
  NRAS (132514489): GTPase NRas [K07828]
  MLH1 (132527165): DNA mismatch repair protein MLH1 [K08734]
  ARAF (132514107): A-Raf proto-oncogene serine/threonine-protein kinase [K08845; EC 2.7.11.1]
  FOXO3 (132530210): forkhead box protein O3 [K09408]
  DDB2 (132525814): DNA damage-binding protein 2 [K10140]
  BAK1 (132527247): Bcl-2 homologous antagonist/killer [K14021]
